# Riboflavin metabolism - Neisseria animalis
KEGG pathway naq00740
Organism: Neisseria animalis (Prokaryotes > Bacteria > Betaproteobacteria > Neisseria)
The steps and any description are KEGG's general ones. This genome's genes are matched to them by orthology.
Class: Metabolism > Metabolism of cofactors and vitamins

[Riboflavin biosynthesis, plants and bacteria, GTP => riboflavin/FMN/FAD (module M00125, partly present)]
1. GTP => 2,5-Diamino-6-(5-phospho-D-ribosylamino)pyrimidin-4(3H)-one. GTP + 4 H2O <=> Formate + 2,5-Diamino-6-(5-phospho-D-ribosylamino)pyrimidin-4(3H)-one + 2 Orthophosphate (R00425, EC 3.5.4.25). Catalysed by GTP cyclohydrolase II: ribA (D0T90_02120); 3,4-dihydroxy 2-butanone 4-phosphate synthase / GTP cyclohydrolase II: ribB (D0T90_01065).
2. 2,5-Diamino-6-(5-phospho-D-ribosylamino)pyrimidin-4(3H)-one => 5-Amino-6-(5'-phosphoribosylamino)uracil. 2,5-Diamino-6-(5-phospho-D-ribosylamino)pyrimidin-4(3H)-one + H2O <=> 5-Amino-6-(5'-phosphoribosylamino)uracil + Ammonia (R03459, EC 3.5.4.26). Catalysed by diaminohydroxyphosphoribosylaminopyrimidine deaminase / 5-amino-6-(5-phosphoribosylamino)uracil reductase: ribD (D0T90_03210).
3. 5-Amino-6-(5'-phosphoribosylamino)uracil => 5-Amino-6-(5'-phospho-D-ribitylamino)uracil. 5-Amino-6-(5'-phospho-D-ribitylamino)uracil + NADP+ <=> 5-Amino-6-(5'-phosphoribosylamino)uracil + NADPH + H+ (R03458, EC 1.1.1.193). Catalysed by diaminohydroxyphosphoribosylaminopyrimidine deaminase / 5-amino-6-(5-phosphoribosylamino)uracil reductase: ribD.
4. 5-Amino-6-(5'-phospho-D-ribitylamino)uracil => 5-Amino-6-(1-D-ribitylamino)uracil. Reaction R07280. No gene is listed for this step.
5. New starting compound: D-Ribulose 5-phosphate => L-3,4-Dihydroxybutan-2-one 4-phosphate. D-Ribulose 5-phosphate <=> L-3,4-Dihydroxybutan-2-one 4-phosphate + Formate (R07281, EC 4.1.99.12). Catalysed by 3,4-dihydroxy 2-butanone 4-phosphate synthase / GTP cyclohydrolase II: ribB.
6. 5-Amino-6-(1-D-ribitylamino)uracil + L-3,4-Dihydroxybutan-2-one 4-phosphate => 6,7-Dimethyl-8-(D-ribityl)lumazine. 5-Amino-6-(1-D-ribitylamino)uracil + L-3,4-Dihydroxybutan-2-one 4-phosphate <=> 6,7-Dimethyl-8-(D-ribityl)lumazine + 2 H2O + Orthophosphate (R04457, EC 2.5.1.78). Catalysed by 6,7-dimethyl-8-ribityllumazine synthase: D0T90_07180.
7. 6,7-Dimethyl-8-(D-ribityl)lumazine => Riboflavin. 2 6,7-Dimethyl-8-(D-ribityl)lumazine <=> Riboflavin + 5-Amino-6-(1-D-ribitylamino)uracil (R00066, EC 2.5.1.9). Catalysed by riboflavin synthase: D0T90_08915.
8. Riboflavin => FMN. ATP + Riboflavin <=> ADP + FMN (R00549, EC 2.7.1.26). Catalysed by riboflavin kinase / FMN adenylyltransferase: D0T90_06180.
9. FMN => FAD. ATP + FMN <=> Diphosphate + FAD (R00161, EC 2.7.7.2). Catalysed by riboflavin kinase / FMN adenylyltransferase: D0T90_06180.

[Further reactions]
* FMN => Reduced FMN. Reduced FMN + NAD+ <=> FMN + NADH + H+ (R05705, EC 1.5.1.36). Catalysed by flavin reductase (NADH): hpaC (D0T90_04115).
* Dimethylallyl phosphate + Reduced FMN => Prenylated FMNH2. Dimethylallyl phosphate + Reduced FMN <=> Prenylated FMNH2 + Orthophosphate (R11225, EC 2.5.1.129). Catalysed by flavin prenyltransferase: D0T90_04175.
* FMN => Reduced FMN. Reduced FMN + NADP+ <=> FMN + NADPH + H+ (R05706, EC 1.5.1.38). Catalysed by FMN reductase (NADPH): D0T90_02915.
* Riboflavin => Reduced riboflavin. Reduced riboflavin + NAD+ <=> Riboflavin + NADH + H+ (R09750, EC 1.5.1.36). Catalysed by flavin reductase (NADH): hpaC.
* FAD => FADH2. FADH2 + NAD+ <=> FAD + NADH + H+ (R09748, EC 1.5.1.36). Catalysed by flavin reductase (NADH): hpaC.
* Dimethylallyl diphosphate => Dimethylallyl phosphate. Dimethylallyl diphosphate + H2O <=> Dimethylallyl phosphate + Orthophosphate (R12896, EC 3.6.1.-). Catalysed by ADP-ribose diphosphatase: D0T90_09450.
* Prenol => Dimethylallyl phosphate. Prenol + ATP <=> Dimethylallyl phosphate + ADP (R12897, EC 2.7.1.-). Catalysed by hydroxyethylthiazole kinase: D0T90_01555.
